# Cationic antimicrobial peptide (CAMP) resistance - Arcobacter acticola
KEGG pathway paco01503
Organism: Arcobacter acticola (Prokaryotes > Bacteria > Campylobacterota > Arcobacter)
Genes are placed on KEGG's reference pathway by orthology. The organism may not use every step.
Class: Human Diseases > Drug resistance: antimicrobial

Interactions and regulation (reference wiring, genes placed by orthology):
  Key: -> activation, -| inhibition, => induced expression, =| repressed expression, --- binding, -+- dissociation, ..> indirect effect, -/- lost interaction, ... state change.
  AACT_0864 [acrA]/AACT_2000 [acrA] --- AACT_0865 [acrB]/AACT_1999 [acrB]
  the complex of AACT_0864 [acrA]/AACT_2000 [acrA] + AACT_0865 [acrB]/AACT_1999 [acrB] --- AACT_0443 [tolC] group (AACT_0443 [tolC], AACT_0863 [tolC], AACT_1341 [tolC], AACT_2223 [tolC], AACT_2277 [tolC])
  lpxA -> KDO2-lipid A
  dltD --- dltB

Genes:
  AACT_3007: phosphoethanolamine transferase [K03760; EC 2.7.8.43]
  amiA (AACT_0917): N-acetylmuramoyl-L-alanine amidase [K01448; EC 3.5.1.28]
  htrA (AACT_2781): periplasmic heat shock serine protease HtrA, Do family [K04771; EC 3.4.21.107]
  AACT_0864: RND family efflux system, membrane fusion protein [K03585]
  AACT_2000: RND family efflux system, membrane fusion protein [K03585]
  AACT_0865: RND family efflux system, inner membrane transporter, AcrB family [K18138]
  AACT_1999: RND family efflux system, inner membrane transporter, AcrB family [K18138]
  AACT_0443: RND family efflux system, outer membrane channel protein, TolC family [K12340]
  AACT_0863: RND family efflux system, outer membrane channel protein, TolC family [K12340]
  AACT_1341: RND family efflux system, outer membrane channel protein, TolC family [K12340]
  AACT_2223: RND family efflux system, outer membrane channel protein, TolC family [K12340]
  AACT_2277: RND family efflux system, outer membrane channel protein, TolC family [K12340]
  lpxA (AACT_2877): UDP-N-acetylglucosamine acyltransferase [K00677; EC 2.3.1.129]
  dltA (AACT_1400): D-alanine--[D-alanyl carrier protein] ligase [K03367; EC 6.1.1.13]
  dltB (AACT_1399): peptidoglycan:teichoic acid D-alanyltransferase [K03739]
  dltD (AACT_1398): D-alanyl carrier protein:peptidoglycan D-alanyltransferase [K03740]
